Pedobacter_sp__Leaf194_SEED_model (roschlec/phdproject): Reactions with no subsystem (part 1 of 3)
Organism: Pedobacter sp. Leaf194
355 reactions and 301 genes.

1. FACOAL160(ISO), EC 6.2.1.3
   ATP + CoA + fa6 => PPi + AMP + fa6coa  (cytosol_0)
   Genes: fig|1736297.5.peg.771 or fig|1736297.5.peg.3863

2. isohexadecanoyl-1-acylglycerol-3-phosphate O-acyltransferase, EC 2.3.1.51
   fa6coa + 1-isohexadecanoyl-sn-glycerol 3-phosphate => CoA + H+ + 1,2-diisohexadecanoyl-sn-glycerol 3-phosphate  (cytosol_0)
   Genes: fig|1736297.5.peg.598 or fig|1736297.5.peg.3843

3. isohexadecanoyl-phosphatidate cytidylyltransferase, EC 2.7.7.41
   CTP + 1,2-diisohexadecanoyl-sn-glycerol 3-phosphate <=> PPi + H+ + CDP-1,2-diisohexadecanoylglycerol  (cytosol_0)
   Genes: fig|1736297.5.peg.201

4. isohexadecanoyl-CDPdiacylglycerol-serine O-phosphatidyltransferase, EC 2.7.8.8
   L-Serine + CDP-1,2-diisohexadecanoylglycerol => CMP + 2 H+ + Diisohexadecanoylphosphatidylserine  (cytosol_0)
   Genes: fig|1736297.5.peg.1935

5. isohexadecanoyl-phosphatidylserine decarboxylase, EC 4.1.1.65
   2 H+ + Diisohexadecanoylphosphatidylserine <=> CO2 + Diisohexadecanoylphosphatidylethanolamine  (cytosol_0)
   Genes: fig|1736297.5.peg.173

6. isohexadecanoyl-Diacylglycerol kinase, EC 2.7.1.107
   ATP + 1,2-Diisohexadecanoyl-sn-glycerol <=> ADP + 1,2-diisohexadecanoyl-sn-glycerol 3-phosphate  (cytosol_0)
   Genes: fig|1736297.5.peg.3901

7. isohexadecanoyl-glycerol-3-phosphate O-acyltransferase, EC 2.3.1.15
   Glycerol-3-phosphate + fa6coa => CoA + 1-isohexadecanoyl-sn-glycerol 3-phosphate  (cytosol_0)
   Genes: fig|1736297.5.peg.1493 and fig|1736297.5.peg.3372

8. 14-methyl-pentadecanoyl-ACP:[acyl-carrier-protein] transferase, EC 2.3.1.0
   CoA + 2 H+ + 14-methyl-pentadecanoyl-ACP <=> fa6coa + ACP  (cytosol_0)
   Genes: fig|1736297.5.peg.4008 or fig|1736297.5.peg.353

9. Acyl carrier protein acetyltransferase
   CoA + Myristoyl-ACP <=> Myristoyl-CoA + ACP  (cytosol_0)
   Genes: fig|1736297.5.peg.4008 or fig|1736297.5.peg.353

10. myristoyl-glycerol-3-phosphate O-acyltransferase, EC 2.3.1.15
   Glycerol-3-phosphate + Myristoyl-CoA => CoA + 1-tetradecanoyl-sn-glycerol 3-phosphate  (cytosol_0)
   Genes: fig|1736297.5.peg.1493 and fig|1736297.5.peg.3372

11. 1-tetradecanoyl-sn-glycerol 3-phosphate O-acyltransferase (n-C14:0), EC 2.3.1.51
   H+ + Myristoyl-ACP + 1-tetradecanoyl-sn-glycerol 3-phosphate => ACP + 1,2-ditetradecanoyl-sn-glycerol 3-phosphate  (cytosol_0)
   Genes: fig|1736297.5.peg.598 or fig|1736297.5.peg.3843

12. stearyl-ACP:[acyl-carrier-protein] transferase, EC 2.3.1.3
   CoA + H+ + Octodecanoyl-ACP <=> strcoa + ACP  (cytosol_0)
   Genes: fig|1736297.5.peg.4008 or fig|1736297.5.peg.353

13. stearoyl-1-acylglycerol-3-phosphate O-acyltransferase, EC 2.3.1.51
   H+ + strcoa + 1-octadecanoyl-sn-glycerol 3-phosphate => CoA + 1,2-dioctadecanoyl-sn-glycerol 3-phosphate  (cytosol_0)
   Genes: fig|1736297.5.peg.598 or fig|1736297.5.peg.3843

14. CDP-diacylglycerol synthetase (n-C18:0), EC 2.7.7.41
   CTP + 1,2-dioctadecanoyl-sn-glycerol 3-phosphate <=> PPi + H+ + CDP-1,2-dioctadecanoylglycerol  (cytosol_0)
   Genes: fig|1736297.5.peg.201

15. Phosphatidylserine syntase (n-C18:0), EC 2.7.8.8
   L-Serine + CDP-1,2-dioctadecanoylglycerol => CMP + 2 H+ + phosphatidylserine dioctadecanoyl  (cytosol_0)
   Genes: fig|1736297.5.peg.1935

16. Phosphatidylserine decarboxylase (n-C18:0), EC 4.1.1.65
   2 H+ + phosphatidylserine dioctadecanoyl <=> CO2 + phosphatidylethanolamine dioctadecanoyl  (cytosol_0)
   Genes: fig|1736297.5.peg.173

17. GramNegativeBiomass auto biomass
   0.219088 L-Glutamine + 0.0160207 dGTP + 0.010648 Isoheptadecanoylcardiolipin (B. subtilis) + 0.010648 Dianteisoheptadecanoylphosphatidylglycerol + 0.00309647 Putrescine + 0.00309647 Sulfate + 0.00309647 ACP + Protein biosynthesis + 0.0761465 L-Cysteine + 0.246697 L-Arginine + 0.00309647 S-Adenosyl-L-methionine + 0.00309647 Heme + 0.010648 phosphatidylethanolamine dioctadecanoyl + 0.0250106 Bactoprenyl diphosphate + 0.0160207 dCTP + 0.00309647 Riboflavin + 0.184355 L-Proline + 0.00309647 CoA + 0.00309647 Mg + 0.010648 Anteisoheptadecanoylcardiolipin (B. subtilis) + 35.5403 H2O + 0.0908319 UTP + 0.00309647 Zn2+ + 0.00309647 NAD + 0.241799 L-Isoleucine + 0.00309647 NADP + 0.0792636 L-Histidine + 0.179456 L-Serine + 0.00309647 Co2+ + 0.375389 L-Leucine + 0.427934 L-Alanine + 0.00309647 Mn2+ + 0.00309647 K+ + 0.154519 L-Phenylalanine + DNA replication + 0.0250106 Peptidoglycan polymer (n subunits) + 0.00309647 Menaquinone 8 + 0.00309647 Ca2+ + 0.219088 L-Glutamate + 0.00309647 Cu2+ + 0.00309647 Fe2+ + 0.00309647 FAD + 0.00309647 GSH + 0.010648 Stearoylcardiolipin (B. subtilis) + 0.135407 GTP + 0.00309647 fe3 + 0.211073 L-Threonine + 0.010648 Phosphatidylglycerol dioctadecanoyl + 0.0472019 L-Tryptophan + 0.285438 L-Lysine + 0.0250106 core oligosaccharide lipid A + 0.0160207 dATP + 0.00309647 Ubiquinone-8 + 0.00309647 2-Demethylmenaquinone 8 + 0.010648 Diisoheptadecanoylphosphatidylethanolamine + 40.1102 ATP + RNA transcription + 0.0841036 CTP + 0.010648 Dianteisoheptadecanoylphosphatidylethanolamine + 0.200831 L-Asparagine + 0.0160207 TTP + 0.00309647 5-Methyltetrahydrofolate + 0.00309647 TPP + 0.352233 L-Valine + 0.00309647 Spermidine + 0.010648 Diisoheptadecanoylphosphatidylglycerol + 0.00309647 Siroheme + 0.00309647 10-Formyltetrahydrofolate + 0.127801 L-Methionine + 0.200831 L-Aspartate + 0.00309647 Calomide + 0.00309647 Cl- + 0.00309647 Pyridoxal phosphate + 0.120677 L-Tyrosine + 0.50987 Glycine + 0.00309647 Tetrahydrofolate => 40 H+ + 0.0250106 Peptidoglycan polymer (n-1 subunits) + 0.484601 PPi + Biomass + 0.00309647 Dimethylbenzimidazole + 40 ADP + 0.00309647 Cobinamide + 39.9969 Phosphate + 0.00309647 apo-ACP  (cytosol_0)

18. Peptidoglycan subunit synthesis
   Undecaprenyl-diphospho-N-acetylmuramoyl--N-acetylglucosamine-L-ala-D-glu-meso-2-6-diaminopimeloyl-D-ala-D-ala + Peptidoglycan polymer (n-1 subunits) <=> Bactoprenyl diphosphate + Peptidoglycan polymer (n subunits)  (cytosol_0)
   Genes: fig|1736297.5.peg.3813 or fig|1736297.5.peg.3640 or fig|1736297.5.peg.3325

19. Phosphatidylglycerol synthase (n-C18:0), EC 2.7.8.5
   Glycerol-3-phosphate + CDP-1,2-dioctadecanoylglycerol => CMP + Phosphatidylglycerophosphate dioctadecanoyl  (cytosol_0)
   Genes: unknown gene

20. phosphatidylglycerol phosphate phosphatase (n-C18:0), EC 3.1.3.27
   H2O + Phosphatidylglycerophosphate dioctadecanoyl => H+ + Phosphate + Phosphatidylglycerol dioctadecanoyl  (cytosol_0)
   Genes: unknown gene

21. stearoyl-cardiolipin synthase
   2 Phosphatidylglycerol dioctadecanoyl => Stearoylcardiolipin (B. subtilis) + Glycerol  (cytosol_0)
   Genes: unknown gene

22. diacylglycerol kinase (n-C18:0), EC 2.7.1.107
   ATP + 1,2-Diacyl-sn-glycerol dioctadecanoyl <=> ADP + 1,2-dioctadecanoyl-sn-glycerol 3-phosphate  (cytosol_0)
   Genes: fig|1736297.5.peg.3901

23. 13-methyl-tetra-decanoyl-ACP:[acyl-carrier-protein] transferase, EC 2.3.1.0
   CoA + 2 H+ + 13-methyl-tetra-decanoyl-ACP <=> fa3coa + ACP  (cytosol_0)
   Genes: fig|1736297.5.peg.4008 or fig|1736297.5.peg.353

24. isopentadecanoyl-glycerol-3-phosphate O-acyltransferase, EC 2.3.1.15
   Glycerol-3-phosphate + fa3coa => CoA + 1-isopentadecanoyl-sn-glycerol 3-phosphate  (cytosol_0)
   Genes: fig|1736297.5.peg.3372 and fig|1736297.5.peg.1493

25. isopentadecanoyl-1-acylglycerol-3-phosphate O-acyltransferase, EC 2.3.1.51
   fa3coa + 1-isopentadecanoyl-sn-glycerol 3-phosphate => CoA + H+ + 1,2-diisopentadecanoyl-sn-glycerol 3-phosphate  (cytosol_0)
   Genes: fig|1736297.5.peg.598 or fig|1736297.5.peg.3843

26. isopentadecanoyl-Diacylglycerol kinase, EC 2.7.1.107
   ATP + 1,2-Diisopentadecanoyl-sn-glycerol <=> ADP + 1,2-diisopentadecanoyl-sn-glycerol 3-phosphate  (cytosol_0)
   Genes: fig|1736297.5.peg.3901

27. isopentadecanoyl-phosphatidate cytidylyltransferase, EC 2.7.7.41
   CTP + 1,2-diisopentadecanoyl-sn-glycerol 3-phosphate <=> PPi + H+ + CDP-1,2-diisopentadecanoylglycerol  (cytosol_0)
   Genes: fig|1736297.5.peg.201

28. isopentadecanoyl-CDPdiacylglycerol-serine O-phosphatidyltransferase, EC 2.7.8.8
   L-Serine + CDP-1,2-diisopentadecanoylglycerol => CMP + 2 H+ + Diisopentadecanoylphosphatidylserine  (cytosol_0)
   Genes: fig|1736297.5.peg.1935

29. isopentadecanoyl-phosphatidylserine decarboxylase, EC 4.1.1.65
   2 H+ + Diisopentadecanoylphosphatidylserine <=> CO2 + Diisopentadecanoylphosphatidylethanolamine  (cytosol_0)
   Genes: fig|1736297.5.peg.173

30. 2-methylbutanoyl-CoA:[acyl-carrier-protein] transferase, EC 2.3.1.0
   2-Methylbutyryl-CoA + ACP <=> CoA + H+ + 2-methylbutyryl-ACP  (cytosol_0)
   Genes: fig|1736297.5.peg.353 or fig|1736297.5.peg.4008

31. 4-methyl-3-oxo-hexanoyl-ACP:malonyl-[acyl-carrier-protein] C-acyltransferase (decarboxylating), EC 2.3.1.0
   Malonyl-acyl-carrierprotein- + 2-methylbutyryl-ACP => CO2 + ACP + 4-methyl-3-oxo-hexanoyl-ACP  (cytosol_0)
   Genes: (fig|1736297.5.peg.1659 or fig|1736297.5.peg.189 or fig|1736297.5.peg.3382 or fig|1736297.5.peg.3371) and (fig|1736297.5.peg.3608 or fig|1736297.5.peg.689)

32. 2-methylpropionyl-CoA:[acyl-carrier-protein] transferase, EC 2.3.1.0
   Isobutyryl-CoA + ACP <=> CoA + H+ + isobutyryl-ACP  (cytosol_0)
   Genes: fig|1736297.5.peg.353 or fig|1736297.5.peg.4008

33. 2-methylpropionyl-ACP:malonyl-[acyl-carrier-protein] C-acyltransferase (decarboxylating), EC 2.3.1.0
   Malonyl-acyl-carrierprotein- + isobutyryl-ACP => CO2 + ACP + 4-methyl-3-oxo-pentanoyl-ACP  (cytosol_0)
   Genes: (fig|1736297.5.peg.3608 or fig|1736297.5.peg.689) and (fig|1736297.5.peg.189 or fig|1736297.5.peg.1659 or fig|1736297.5.peg.3371 or fig|1736297.5.peg.3382)

34. 14-methyl-hexa-decanoyl-ACP:[acyl-carrier-protein] transferase, EC 2.3.1.0
   CoA + 2 H+ + 14-methyl-hexa-decanoyl-ACP <=> fa12coa + ACP  (cytosol_0)
   Genes: fig|1736297.5.peg.353 or fig|1736297.5.peg.4008

35. anteisoheptadecanoyl-1-acylglycerol-3-phosphate O-acyltransferase, EC 2.3.1.51
   fa12coa + 1-anteisoheptadecanoyl-sn-glycerol 3-phosphate => CoA + H+ + 1,2-dianteisoheptadecanoyl-sn-glycerol 3-phosphate  (cytosol_0)
   Genes: fig|1736297.5.peg.3843 or fig|1736297.5.peg.598

36. anteisoheptadecanoyl-Diacylglycerol kinase, EC 2.7.1.107
   ATP + 1,2-Dianteisoheptadecanoyl-sn-glycerol <=> ADP + 1,2-dianteisoheptadecanoyl-sn-glycerol 3-phosphate  (cytosol_0)
   Genes: fig|1736297.5.peg.3901

37. anteisoheptadecanoyl-phosphatidate cytidylyltransferase, EC 2.7.7.41
   CTP + 1,2-dianteisoheptadecanoyl-sn-glycerol 3-phosphate <=> PPi + H+ + CDP-1,2-dianteisoheptadecanoylglycerol  (cytosol_0)
   Genes: fig|1736297.5.peg.201

38. anteisoheptadecanoyl-CDPdiacylglycerol-serine O-phosphatidyltransferase, EC 2.7.8.8
   L-Serine + CDP-1,2-dianteisoheptadecanoylglycerol => CMP + 2 H+ + Dianteisoheptadecanoylphosphatidylserine  (cytosol_0)
   Genes: fig|1736297.5.peg.1935

39. anteisoheptadecanoyl-phosphatidylserine decarboxylase, EC 4.1.1.65
   2 H+ + Dianteisoheptadecanoylphosphatidylserine <=> CO2 + Dianteisoheptadecanoylphosphatidylethanolamine  (cytosol_0)
   Genes: fig|1736297.5.peg.173

40. anteisoheptadecanoyl-CDPdiacylglycerol:sn-glycerol-3-phosphate 3-phosphatidyltransferase, EC 2.7.8.5
   CDP-1,2-dianteisoheptadecanoylglycerol + Glycerol-3-phosphate => Dianteisoheptadecanoylphosphatidylglycerophosphate + CMP  (cytosol_0)
   Genes: unknown gene

41. anteisoheptadecanoyl-Phosphatidylglycerophosphate phosphohydrolase, EC 3.1.3.27
   Dianteisoheptadecanoylphosphatidylglycerophosphate + H2O => H+ + Phosphate + Dianteisoheptadecanoylphosphatidylglycerol  (cytosol_0)
   Genes: unknown gene

42. anteisoheptadecanoyl-cardiolipin synthase
   2 Dianteisoheptadecanoylphosphatidylglycerol => Glycerol + Anteisoheptadecanoylcardiolipin (B. subtilis)  (cytosol_0)
   Genes: unknown gene

43. anteisoheptadecanoyl-glycerol-3-phosphate O-acyltransferase, EC 2.3.1.15
   Glycerol-3-phosphate + fa12coa => CoA + 1-anteisoheptadecanoyl-sn-glycerol 3-phosphate  (cytosol_0)
   Genes: fig|1736297.5.peg.3372 and fig|1736297.5.peg.1493

44. 12-methyl-tetra-decanoyl-ACP:[acyl-carrier-protein] transferase, EC 2.3.1.0
   CoA + 2 H+ + 12-methyl-tetra-decanoyl-ACP <=> fa4coa + ACP  (cytosol_0)
   Genes: fig|1736297.5.peg.4008 or fig|1736297.5.peg.353

45. anteisopentadecanoyl-glycerol-3-phosphate O-acyltransferase, EC 2.3.1.15
   Glycerol-3-phosphate + fa4coa => CoA + 1-anteisopentadecanoyl-sn-glycerol 3-phosphate  (cytosol_0)
   Genes: fig|1736297.5.peg.1493 and fig|1736297.5.peg.3372

46. anteisopentadecanoyl-1-acylglycerol-3-phosphate O-acyltransferase, EC 2.3.1.51
   fa4coa + 1-anteisopentadecanoyl-sn-glycerol 3-phosphate => CoA + H+ + 1,2-dianteisopentadecanoyl-sn-glycerol 3-phosphate  (cytosol_0)
   Genes: fig|1736297.5.peg.3843 or fig|1736297.5.peg.598

47. anteisopentadecanoyl-phosphatidate cytidylyltransferase, EC 2.7.7.41
   CTP + 1,2-dianteisopentadecanoyl-sn-glycerol 3-phosphate <=> PPi + H+ + CDP-1,2-dianteisopentadecanoylglycerol  (cytosol_0)
   Genes: fig|1736297.5.peg.201

48. anteisopentadecanoyl-CDPdiacylglycerol-serine O-phosphatidyltransferase, EC 2.7.8.8
   L-Serine + CDP-1,2-dianteisopentadecanoylglycerol => CMP + 2 H+ + Dianteisopentadecanoylphosphatidylserine  (cytosol_0)
   Genes: fig|1736297.5.peg.1935

49. anteisopentadecanoyl-phosphatidylserine decarboxylase, EC 4.1.1.65
   2 H+ + Dianteisopentadecanoylphosphatidylserine <=> CO2 + Dianteisopentadecanoylphosphatidylethanolamine  (cytosol_0)
   Genes: fig|1736297.5.peg.173

50. anteisopentadecanoyl-Diacylglycerol kinase, EC 2.7.1.107
   ATP + 1,2-Dianteisopentadecanoyl-sn-glycerol <=> ADP + 1,2-dianteisopentadecanoyl-sn-glycerol 3-phosphate  (cytosol_0)
   Genes: fig|1736297.5.peg.3901

51. 12-methyl-tridecanoyl-ACP:[acyl-carrier-protein] transferase, EC 2.3.1.0
   CoA + 2 H+ + 12-methyl-tridecanoyl-ACP <=> fa1coa + ACP  (cytosol_0)
   Genes: fig|1736297.5.peg.4008 or fig|1736297.5.peg.353

52. isotetradecanoyl-1-acylglycerol-3-phosphate O-acyltransferase, EC 2.3.1.51
   fa1coa + 1-isotetradecanoyl-sn-glycerol 3-phosphate => CoA + H+ + 1,2-diisotetradecanoyl-sn-glycerol 3-phosphate  (cytosol_0)
   Genes: fig|1736297.5.peg.598 or fig|1736297.5.peg.3843

53. isotetradecanoyl-phosphatidate cytidylyltransferase, EC 2.7.7.41
   CTP + 1,2-diisotetradecanoyl-sn-glycerol 3-phosphate <=> PPi + H+ + CDP-1,2-diisotetradecanoylglycerol  (cytosol_0)
   Genes: fig|1736297.5.peg.201

54. isotetradecanoyl-CDPdiacylglycerol-serine O-phosphatidyltransferase, EC 2.7.8.8
   L-Serine + CDP-1,2-diisotetradecanoylglycerol => CMP + 2 H+ + Diisotetradecanoylphosphatidylserine  (cytosol_0)
   Genes: fig|1736297.5.peg.1935

55. isotetradecanoyl-phosphatidylserine decarboxylase, EC 4.1.1.65
   2 H+ + Diisotetradecanoylphosphatidylserine <=> CO2 + Diisotetradecanoylphosphatidylethanolamine  (cytosol_0)
   Genes: fig|1736297.5.peg.173

56. isotetradecanoyl-Diacylglycerol kinase, EC 2.7.1.107
   ATP + 1,2-Diisotetradecanoyl-sn-glycerol <=> ADP + 1,2-diisotetradecanoyl-sn-glycerol 3-phosphate  (cytosol_0)
   Genes: fig|1736297.5.peg.3901

57. isotetradecanoyl-glycerol-3-phosphate O-acyltransferase, EC 2.3.1.15
   Glycerol-3-phosphate + fa1coa => CoA + 1-isotetradecanoyl-sn-glycerol 3-phosphate  (cytosol_0)
   Genes: fig|1736297.5.peg.3372 and fig|1736297.5.peg.1493

58. 15-methyl-hexa-decanoyl-ACP:[acyl-carrier-protein] transferase, EC 2.3.1.0
   CoA + 2 H+ + 15-methyl-hexa-decanoyl-ACP <=> fa11coa + ACP  (cytosol_0)
   Genes: fig|1736297.5.peg.353 or fig|1736297.5.peg.4008

59. isoheptadecanoyl-glycerol-3-phosphate O-acyltransferase, EC 2.3.1.15
   Glycerol-3-phosphate + fa11coa => CoA + 1-isoheptadecanoyl-sn-glycerol 3-phosphate  (cytosol_0)
   Genes: fig|1736297.5.peg.1493 and fig|1736297.5.peg.3372

60. isoheptadecanoyl-1-acylglycerol-3-phosphate O-acyltransferase, EC 2.3.1.51
   fa11coa + 1-isoheptadecanoyl-sn-glycerol 3-phosphate => CoA + H+ + 1,2-diisoheptadecanoyl-sn-glycerol 3-phosphate  (cytosol_0)
   Genes: fig|1736297.5.peg.598 or fig|1736297.5.peg.3843

61. isoheptadecanoyl-Diacylglycerol kinase, EC 2.7.1.107
   ATP + 1,2-Diisoheptadecanoyl-sn-glycerol <=> ADP + 1,2-diisoheptadecanoyl-sn-glycerol 3-phosphate  (cytosol_0)
   Genes: fig|1736297.5.peg.3901

62. isoheptadecanoyl-phosphatidate cytidylyltransferase, EC 2.7.7.41
   CTP + 1,2-diisoheptadecanoyl-sn-glycerol 3-phosphate <=> PPi + H+ + CDP-1,2-diisoheptadecanoylglycerol  (cytosol_0)
   Genes: fig|1736297.5.peg.201

63. isoheptadecanoyl-CDPdiacylglycerol-serine O-phosphatidyltransferase, EC 2.7.8.8
   L-Serine + CDP-1,2-diisoheptadecanoylglycerol => CMP + 2 H+ + Diisoheptadecanoylphosphatidylserine  (cytosol_0)
   Genes: fig|1736297.5.peg.1935

64. isoheptadecanoyl-phosphatidylserine decarboxylase, EC 4.1.1.65
   2 H+ + Diisoheptadecanoylphosphatidylserine <=> CO2 + Diisoheptadecanoylphosphatidylethanolamine  (cytosol_0)
   Genes: fig|1736297.5.peg.173

65. isoheptadecanoyl-CDPdiacylglycerol:sn-glycerol-3-phosphate 3-phosphatidyltransferase, EC 2.7.8.5
   Glycerol-3-phosphate + CDP-1,2-diisoheptadecanoylglycerol => CMP + Diisoheptadecanoylphosphatidylglycerophosphate  (cytosol_0)
   Genes: unknown gene

66. isoheptadecanoyl-Phosphatidylglycerophosphate phosphohydrolase, EC 3.1.3.27
   Diisoheptadecanoylphosphatidylglycerophosphate + H2O => H+ + Phosphate + Diisoheptadecanoylphosphatidylglycerol  (cytosol_0)
   Genes: unknown gene

67. isoheptadecanoyl-cardiolipin synthase
   2 Diisoheptadecanoylphosphatidylglycerol => Isoheptadecanoylcardiolipin (B. subtilis) + Glycerol  (cytosol_0)
   Genes: unknown gene

68. 3-methylbutanoyl-CoA:[acyl-carrier-protein] transferase, EC 2.3.1.0
   Isovaleryl-CoA + ACP <=> CoA + H+ + isovaleryl-ACP  (cytosol_0)
   Genes: fig|1736297.5.peg.4008 or fig|1736297.5.peg.353

69. 3-methylbutanoyl-ACP:malonyl-[acyl-carrier-protein] C-acyltransferase (decarboxylating), EC 2.3.1.0
   Malonyl-acyl-carrierprotein- + isovaleryl-ACP => CO2 + ACP + 5-methyl-3-oxo-hexanoyl-ACP  (cytosol_0)
   Genes: (fig|1736297.5.peg.689 or fig|1736297.5.peg.3608) and (fig|1736297.5.peg.3371 or fig|1736297.5.peg.3382 or fig|1736297.5.peg.189 or fig|1736297.5.peg.1659)

70. [Acyl-carrier-protein] acetyltransferase
   Lauroyl-CoA + ACP => Dodecanoyl-ACP + CoA  (cytosol_0)
   Genes: unknown gene

71. 1-tetradecanoyl-sn-glycerol 3-phosphate O-acyltransferase (n-C12:0), EC 2.3.1.51
   H+ + Dodecanoyl-ACP + 1-dodecanoyl-sn-glycerol 3-phosphate => ACP + 1,2-didodecanoyl-sn-glycerol 3-phosphate  (cytosol_0)
   Genes: fig|1736297.5.peg.598 or fig|1736297.5.peg.3843

72. CDP-diacylglycerol synthetase (n-C12:0), EC 2.7.7.41
   CTP + 1,2-didodecanoyl-sn-glycerol 3-phosphate <=> PPi + H+ + CDP-1,2-didodecanoylglycerol  (cytosol_0)
   Genes: fig|1736297.5.peg.201

73. Phosphatidylserine syntase (n-C12:0), EC 2.7.8.8
   L-Serine + CDP-1,2-didodecanoylglycerol => CMP + 2 H+ + phosphatidylserine didodecanoyl  (cytosol_0)
   Genes: fig|1736297.5.peg.1935

74. Phosphatidylserine decarboxylase (n-C12:0), EC 4.1.1.65
   2 H+ + phosphatidylserine didodecanoyl <=> CO2 + phosphatidylethanolamine didodecanoyl  (cytosol_0)
   Genes: fig|1736297.5.peg.173

75. diacylglycerol kinase (n-C12:0), EC 2.7.1.107
   ATP + 1,2-Diacyl-sn-glycerol didodecanoyl <=> ADP + 1,2-didodecanoyl-sn-glycerol 3-phosphate  (cytosol_0)
   Genes: fig|1736297.5.peg.3901

76. glycerol-3-phosphate acyltransferase (C12:0), EC 2.3.1.15
   Glycerol-3-phosphate + Dodecanoyl-ACP => ACP + 1-dodecanoyl-sn-glycerol 3-phosphate  (cytosol_0)
   Genes: fig|1736297.5.peg.3372 and fig|1736297.5.peg.1493

77. 5-methyl-3-oxo-hexanoyl-ACP:NADP+ oxidoreductase, EC 1.1.1.0
   NADPH + H+ + 5-methyl-3-oxo-hexanoyl-ACP <=> NADP + 5-methyl-3-hydroxy-hexanoyl-ACP  (cytosol_0)
   Genes: fig|1736297.5.peg.2639 or fig|1736297.5.peg.1658 or fig|1736297.5.peg.2661 or fig|1736297.5.peg.1314 or fig|1736297.5.peg.2545 or fig|1736297.5.peg.2947 or fig|1736297.5.peg.3603 or fig|1736297.5.peg.2411 or fig|1736297.5.peg.2539 or fig|1736297.5.peg.1081

78. 5-methyl-3-hydroxy-hexanoyl-ACP hydro-lyase, EC 4.2.1.0
   5-methyl-3-hydroxy-hexanoyl-ACP => 5-methyl-trans-hex-2-enoyl-ACP + H2O  (cytosol_0)
   Genes: unknown gene

79. 5-methyl-trans-hex-2-enoyl-ACP:NAD+ oxidoreductase (A-specific), EC 1.3.1.0
   H+ + 5-methyl-trans-hex-2-enoyl-ACP + NADH => NAD + 5-methyl-hexanoyl-ACP  (cytosol_0)
   Genes: unknown gene

80. 5-methyl-hexanoyl-ACP:malonyl-[acyl-carrier-protein] C-acyltransferase (decarboxylating), EC 2.3.1.0
   Malonyl-acyl-carrierprotein- + 5-methyl-hexanoyl-ACP => CO2 + ACP + 7-methyl-3-oxo-octanoyl-ACP  (cytosol_0)
   Genes: (fig|1736297.5.peg.3608 or fig|1736297.5.peg.689) and (fig|1736297.5.peg.3371 or fig|1736297.5.peg.3382 or fig|1736297.5.peg.189 or fig|1736297.5.peg.1659)

81. 7-methyl-3-oxo-octanoyl-ACP:NADP+ oxidoreductase, EC 1.1.1.0
   NADPH + H+ + 7-methyl-3-oxo-octanoyl-ACP <=> NADP + 7-methyl-3-hydroxy-octanoyl-ACP  (cytosol_0)
   Genes: fig|1736297.5.peg.2539 or fig|1736297.5.peg.1081 or fig|1736297.5.peg.2545 or fig|1736297.5.peg.2947 or fig|1736297.5.peg.2411 or fig|1736297.5.peg.3603 or fig|1736297.5.peg.1314 or fig|1736297.5.peg.1658 or fig|1736297.5.peg.2639 or fig|1736297.5.peg.2661

82. 7-methyl-3-hydroxy-octanoyl-ACP hydro-lyase, EC 4.2.1.0
   7-methyl-3-hydroxy-octanoyl-ACP => H2O + 7-methyl-trans-oct-2-enoyl-ACP  (cytosol_0)
   Genes: unknown gene

83. 7-methyl-trans-oct-2-enoyl-ACP:NAD+ oxidoreductase (A-specific), EC 1.3.1.0
   H+ + 7-methyl-trans-oct-2-enoyl-ACP + NADH => 7-methyl-octanoyl-ACP + NAD  (cytosol_0)
   Genes: unknown gene

84. 7-methyl-octanoyl-ACP:malonyl-[acyl-carrier-protein] C-acyltransferase (decarboxylating), EC 2.3.1.0
   Malonyl-acyl-carrierprotein- + 7-methyl-octanoyl-ACP => CO2 + ACP + 9-methyl-3-oxo-decanoyl-ACP  (cytosol_0)
   Genes: (fig|1736297.5.peg.1659 or fig|1736297.5.peg.189 or fig|1736297.5.peg.3382 or fig|1736297.5.peg.3371) and (fig|1736297.5.peg.3608 or fig|1736297.5.peg.689)

85. 9-methyl-3-oxo-decanoyl-ACP:NADP+ oxidoreductase, EC 1.1.1.0
   NADPH + H+ + 9-methyl-3-oxo-decanoyl-ACP <=> NADP + 9-methyl-3-hydroxy-decanoyl-ACP  (cytosol_0)
   Genes: fig|1736297.5.peg.2947 or fig|1736297.5.peg.2411 or fig|1736297.5.peg.3603 or fig|1736297.5.peg.2545 or fig|1736297.5.peg.1081 or fig|1736297.5.peg.2539 or fig|1736297.5.peg.2661 or fig|1736297.5.peg.1658 or fig|1736297.5.peg.2639 or fig|1736297.5.peg.1314

86. 9-methyl-3-hydroxy-decanoyl-ACP hydro-lyase, EC 4.2.1.0
   9-methyl-3-hydroxy-decanoyl-ACP => H2O + 9-methyl-trans-dec-2-enoyl-ACP  (cytosol_0)
   Genes: unknown gene

87. 9-methyl-trans-dec-2-enoyl-ACP:NAD+ oxidoreductase (A-specific), EC 1.3.1.0
   NADH + 9-methyl-trans-dec-2-enoyl-ACP + H+ => NAD + 9-methyl-decanoyl-ACP  (cytosol_0)
   Genes: unknown gene

88. 9-methyl-decanoyl-ACP:malonyl-[acyl-carrier-protein] C-acyltransferase (decarboxylating), EC 2.3.1.0
   Malonyl-acyl-carrierprotein- + 9-methyl-decanoyl-ACP => CO2 + ACP + 11-methyl-3-oxo-dodecanoyl-ACP  (cytosol_0)
   Genes: (fig|1736297.5.peg.3382 or fig|1736297.5.peg.3371 or fig|1736297.5.peg.1659 or fig|1736297.5.peg.189) and (fig|1736297.5.peg.689 or fig|1736297.5.peg.3608)

89. 11-methyl-3-oxo-dodecanoyl-ACP:NADP+ oxidoreductase, EC 1.1.1.0
   NADPH + H+ + 11-methyl-3-oxo-dodecanoyl-ACP <=> NADP + 11-methyl-3-hydroxy-dodecanoyl-ACP  (cytosol_0)
   Genes: fig|1736297.5.peg.2545 or fig|1736297.5.peg.2947 or fig|1736297.5.peg.2411 or fig|1736297.5.peg.3603 or fig|1736297.5.peg.2539 or fig|1736297.5.peg.1081 or fig|1736297.5.peg.2639 or fig|1736297.5.peg.1658 or fig|1736297.5.peg.2661 or fig|1736297.5.peg.1314

90. 11-methyl-3-hydroxy-dodecanoyl-ACP hydro-lyase, EC 4.2.1.0
   11-methyl-3-hydroxy-dodecanoyl-ACP => 11-methyl-trans-dodec-2-enoyl-ACP + H2O  (cytosol_0)
   Genes: unknown gene

91. 11-methyl-trans-dodec-2-enoyl-ACP:NAD+ oxidoreductase (A-specific), EC 1.3.1.0
   H+ + 11-methyl-trans-dodec-2-enoyl-ACP + NADH => NAD + 11-methyl-dodecanoyl-ACP  (cytosol_0)
   Genes: unknown gene

92. 11-methyl-dodecanoyl-ACP:malonyl-[acyl-carrier-protein] C-acyltransferase (decarboxylating), EC 2.3.1.0
   Malonyl-acyl-carrierprotein- + 11-methyl-dodecanoyl-ACP => CO2 + ACP + 13-methyl-3-oxo-tetra-decanoyl-ACP  (cytosol_0)
   Genes: (fig|1736297.5.peg.3371 or fig|1736297.5.peg.3382 or fig|1736297.5.peg.189 or fig|1736297.5.peg.1659) and (fig|1736297.5.peg.3608 or fig|1736297.5.peg.689)

93. 13-methyl-3-oxo-tetra-decanoyl-ACP:NADP+ oxidoreductase, EC 1.1.1.0
   NADPH + H+ + 13-methyl-3-oxo-tetra-decanoyl-ACP <=> NADP + 13-methyl-3-hydroxy-tetra-decanoyl-ACP  (cytosol_0)
   Genes: fig|1736297.5.peg.1081 or fig|1736297.5.peg.2539 or fig|1736297.5.peg.2411 or fig|1736297.5.peg.3603 or fig|1736297.5.peg.2947 or fig|1736297.5.peg.2545 or fig|1736297.5.peg.1314 or fig|1736297.5.peg.2661 or fig|1736297.5.peg.2639 or fig|1736297.5.peg.1658

94. 13-methyl-3-hydroxy-tetra-decanoyl-ACP hydro-lyase, EC 4.2.1.0
   13-methyl-3-hydroxy-tetra-decanoyl-ACP => 13-methyl-trans-tetra-dec-2-enoyl-ACP + H2O  (cytosol_0)
   Genes: unknown gene

95. 13-methyl-trans-tetra-dec-2-enoyl-ACP:NAD+ oxidoreductase (A-specific), EC 1.3.1.0
   NADH + 13-methyl-trans-tetra-dec-2-enoyl-ACP + H+ => NAD + 13-methyl-tetra-decanoyl-ACP  (cytosol_0)
   Genes: unknown gene

96. 13-methyl-tetra-decanoyl-ACP:malonyl-[acyl-carrier-protein] C-acyltransferase (decarboxylating), EC 2.3.1.0
   Malonyl-acyl-carrierprotein- + 13-methyl-tetra-decanoyl-ACP => CO2 + ACP + 15-methyl-3-oxo-hexa-decanoyl-ACP  (cytosol_0)
   Genes: (fig|1736297.5.peg.189 or fig|1736297.5.peg.1659 or fig|1736297.5.peg.3371 or fig|1736297.5.peg.3382) and (fig|1736297.5.peg.689 or fig|1736297.5.peg.3608)

97. 15-methyl-3-oxo-hexa-decanoyl-ACP:NADP+ oxidoreductase, EC 1.1.1.0
   NADPH + H+ + 15-methyl-3-oxo-hexa-decanoyl-ACP <=> NADP + 15-methyl-3-hydroxy-hexa-decanoyl-ACP  (cytosol_0)
   Genes: fig|1736297.5.peg.2661 or fig|1736297.5.peg.1658 or fig|1736297.5.peg.2639 or fig|1736297.5.peg.1314 or fig|1736297.5.peg.2947 or fig|1736297.5.peg.3603 or fig|1736297.5.peg.2411 or fig|1736297.5.peg.2545 or fig|1736297.5.peg.1081 or fig|1736297.5.peg.2539

98. 15-methyl-3-hydroxy-hexa-decanoyl-ACP hydro-lyase, EC 4.2.1.0
   15-methyl-3-hydroxy-hexa-decanoyl-ACP => 15-methyl-trans-hexa-dec-2-enoyl-ACP + H2O  (cytosol_0)
   Genes: unknown gene

99. 15-methyl-trans-hexa-dec-2-enoyl-ACP:NAD+ oxidoreductase (A-specific), EC 1.3.1.0
   NADH + 15-methyl-trans-hexa-dec-2-enoyl-ACP + H+ => NAD + 15-methyl-hexa-decanoyl-ACP  (cytosol_0)
   Genes: unknown gene

100. 4-methyl-3-oxo-pentanoyl-ACP:NADP+ oxidoreductase, EC 1.1.1.0
   NADPH + H+ + 4-methyl-3-oxo-pentanoyl-ACP <=> NADP + 4-methyl-3-hydroxy-pentanoyl-ACP  (cytosol_0)
   Genes: fig|1736297.5.peg.1658 or fig|1736297.5.peg.2639 or fig|1736297.5.peg.2661 or fig|1736297.5.peg.1314 or fig|1736297.5.peg.2545 or fig|1736297.5.peg.2947 or fig|1736297.5.peg.2411 or fig|1736297.5.peg.3603 or fig|1736297.5.peg.2539 or fig|1736297.5.peg.1081

101. 4-methyl-3-oxo-hexanoyl-ACP:NADP+ oxidoreductase, EC 1.1.1.0
   NADPH + H+ + 4-methyl-3-oxo-hexanoyl-ACP <=> NADP + 4-methyl-3-hydroxy-hexanoyl-ACP  (cytosol_0)
   Genes: fig|1736297.5.peg.2539 or fig|1736297.5.peg.1081 or fig|1736297.5.peg.2545 or fig|1736297.5.peg.2411 or fig|1736297.5.peg.3603 or fig|1736297.5.peg.2947 or fig|1736297.5.peg.1314 or fig|1736297.5.peg.2639 or fig|1736297.5.peg.1658 or fig|1736297.5.peg.2661

102. 4-methyl-3-hydroxy-hexanoyl-ACP hydro-lyase, EC 4.2.1.0
   4-methyl-3-hydroxy-hexanoyl-ACP => H2O + 4-methyl-trans-hex-2-enoyl-ACP  (cytosol_0)
   Genes: unknown gene

103. 4-methyl-trans-hex-2-enoyl-ACP:NAD+ oxidoreductase (A-specific), EC 1.3.1.0
   H+ + 4-methyl-trans-hex-2-enoyl-ACP + NADH => 4-methyl-hexanoyl-ACP + NAD  (cytosol_0)
   Genes: unknown gene

104. 4-methyl-hexanoyl-ACP:malonyl-[acyl-carrier-protein] C-acyltransferase (decarboxylating), EC 2.3.1.0
   Malonyl-acyl-carrierprotein- + 4-methyl-hexanoyl-ACP => CO2 + ACP + 6-methyl-3-oxo-octanoyl-ACP  (cytosol_0)
   Genes: (fig|1736297.5.peg.689 or fig|1736297.5.peg.3608) and (fig|1736297.5.peg.1659 or fig|1736297.5.peg.189 or fig|1736297.5.peg.3382 or fig|1736297.5.peg.3371)

105. 6-methyl-3-oxo-octanoyl-ACP:NADP+ oxidoreductase, EC 1.1.1.0
   NADPH + H+ + 6-methyl-3-oxo-octanoyl-ACP <=> NADP + 6-methyl-3-hydroxy-octanoyl-ACP  (cytosol_0)
   Genes: fig|1736297.5.peg.2545 or fig|1736297.5.peg.2947 or fig|1736297.5.peg.3603 or fig|1736297.5.peg.2411 or fig|1736297.5.peg.2539 or fig|1736297.5.peg.1081 or fig|1736297.5.peg.1658 or fig|1736297.5.peg.2639 or fig|1736297.5.peg.2661 or fig|1736297.5.peg.1314

106. 6-methyl-3-hydroxy-octanoyl-ACP hydro-lyase, EC 4.2.1.0
   6-methyl-3-hydroxy-octanoyl-ACP => 6-methyl-trans-oct-2-enoyl-ACP + H2O  (cytosol_0)
   Genes: unknown gene

107. 6-methyl-trans-oct-2-enoyl-ACP:NAD+ oxidoreductase (A-specific), EC 1.3.1.0
   H+ + 6-methyl-trans-oct-2-enoyl-ACP + NADH => 6-methyl-octanoyl-ACP + NAD  (cytosol_0)
   Genes: unknown gene

108. 6-methyl-octanoyl-ACP:malonyl-[acyl-carrier-protein] C-acyltransferase (decarboxylating), EC 2.3.1.0
   Malonyl-acyl-carrierprotein- + 6-methyl-octanoyl-ACP => CO2 + ACP + 8-methyl-3-oxo-decanoyl-ACP  (cytosol_0)
   Genes: (fig|1736297.5.peg.3371 or fig|1736297.5.peg.3382 or fig|1736297.5.peg.189 or fig|1736297.5.peg.1659) and (fig|1736297.5.peg.689 or fig|1736297.5.peg.3608)

109. 8-methyl-3-oxo-decanoyl-ACP:NADP+ oxidoreductase, EC 1.1.1.0
   NADPH + H+ + 8-methyl-3-oxo-decanoyl-ACP <=> NADP + 8-methyl-3-hydroxy-decanoyl-ACP  (cytosol_0)
   Genes: fig|1736297.5.peg.2661 or fig|1736297.5.peg.1658 or fig|1736297.5.peg.2639 or fig|1736297.5.peg.1314 or fig|1736297.5.peg.2411 or fig|1736297.5.peg.3603 or fig|1736297.5.peg.2947 or fig|1736297.5.peg.2545 or fig|1736297.5.peg.1081 or fig|1736297.5.peg.2539